Anaplerotic Reactions in Nitrosomonas marina Nm22
Subsystem of EMBL GEMs Nitrosomonas marina Nm22, a genome-scale metabolic model of Nitrosomonas marina Nm22. It holds 4 reactions and 4 genes.
The model file names no subsystems; reactions are grouped by the subsystem or pathway that their identifiers have in BiGG, VMH, KEGG or MetaCyc, so a group may be only a fragment of its pathway.

1. Malic enzyme (NAD), EC 1.1.1.39
   L-Malate + NAD+ -> CO2 + NADH + Pyruvate  (cytosol)
   Genes: WP_090628353.1

2. Inorganic diphosphatase, EC 3.6.1.1
   H2O + Diphosphate -> H+ + 2 Phosphate  (cytosol)
   Genes: WP_090627646.1 or WP_090630330.1

3. Inorganic triphosphatase, EC 3.6.1.25
   H2O + Inorganic triphosphate -> H+ + Phosphate + Diphosphate  (cytosol)
   Genes: WP_090627646.1

4. Phosphoenolpyruvate carboxylase, EC 4.1.1.31
   CO2 + H2O + Phosphoenolpyruvate -> H+ + Oxaloacetate + Phosphate  (cytosol)
   Genes: WP_090632730.1

Genes: WP_090628353.1, WP_090627646.1, WP_090630330.1, WP_090632730.1